One subsystem of EMBL GEMs Allochromatium warmingii DSM 173, a genome-scale metabolic model of Allochromatium warmingii DSM 173: 3 reactions and 2 genes.
The model file names no subsystems; reactions are grouped by the subsystem or pathway that their identifiers have in BiGG, VMH, KEGG or MetaCyc, so a group may be only a fragment of its pathway.

reaction | equation | compartment | EC | gene rule | PMID
HSDx | L-Homoserine + Nicotinamide adenine dinucleotide <-> L-Aspartate 4-semialdehyde + H+ + Nicotinamide adenine dinucleotide - reduced | cytosol | 1.1.1.3 | WP_091334120.1 | -
L-allo-Threonine Aldolase | L-Allo-threonine -> Acetaldehyde + Glycine | cytosol | 4.1.2.5 | WP_091331313.1 | -
Threonine aldolase | L-Threonine -> Acetaldehyde + Glycine | cytosol | 4.1.2.5 | WP_091331313.1 | -

Genes: WP_091334120.1, WP_091331313.1

Subsystem: Glycine, serine, alanine, and threonine metabolism